Protein modification > phosphorylation > TKL protein kinase superfamily > RLCK-VIII receptor-like protein kinase families > receptor-like protein kinase (RLCK-VIII-sis)
Glycine max, MapMan bin assignment (MapMan store resource 533)

Identifier: 18.4.1.38.2
Parent bin: Protein modification > phosphorylation > TKL protein kinase superfamily > RLCK-VIII receptor-like protein kinase families

Genes assigned to this bin (3):
- LOC100499641 (protein kinase family protein)
- LOC100305419 (protein kinase family protein)
- LOC100817870 (receptor-like serine/threonine-protein kinase NCRK)
